Fatty acid biosynthesis in Microbacterium aerolatum

Class: Lipid metabolism. Proteins placed by automatic annotation (unreviewed entries).

Member: beta-ketoacyl-[acyl-carrier-protein] synthase I (EC 2.3.1.41); beta-ketoacyl-[acyl-carrier-protein] synthase II (EC 2.3.1.179). Genes: MAE01_13290 (A0A511AFI7)
  a fatty acyl-[ACP] + malonyl-[ACP] + H(+) = a 3-oxoacyl-[ACP] + holo-[ACP] + CO2 [RHEA:22836]
  (9Z)-hexadecenoyl-[ACP] + malonyl-[ACP] + H(+) = 3-oxo-(11Z)-octadecenoyl-[ACP] + holo-[ACP] + CO2 [RHEA:55040]
Other members. Genes: acpP (MAE01_13280, A0A511ADL5)
